NAD(+) biosynthesis in Aurantibacter aestuarii

Class: Cofactor biosynthesis. Proteins placed by automatic annotation (unreviewed entries).

Sub-pathway: quinolinate from L-kynurenine
Step 1 of 3: kynurenine 3-monooxygenase (EC 1.14.13.9). Genes: kmo (C7H52_00565, A0A2T1NFT6)
  L-kynurenine + NADPH + O2 + H(+) = 3-hydroxy-L-kynurenine + NADP(+) + H2O [RHEA:20545]
Step 2 of 3: kynureninase (EC 3.7.1.3). Genes: kynU (C7H52_00575, A0A2T1NFV3)
  3-hydroxy-L-kynurenine + H2O = 3-hydroxyanthranilate + L-alanine + H(+) [RHEA:25143]
  L-kynurenine + H2O = anthranilate + L-alanine + H(+) [RHEA:16813]
Step 3 of 3: 3-hydroxyanthranilate 3,4-dioxygenase (EC 1.13.11.6). Genes: nbaC (C7H52_00540, A0A2T1NFT0)
  3-hydroxyanthranilate + O2 = (2Z,4Z)-2-amino-3-carboxymuconate 6-semialdehyde [RHEA:17953]

Sub-pathway: nicotinate D-ribonucleotide from quinolinate
Step 1 of 1: nicotinate-nucleotide diphosphorylase (carboxylating) (EC 2.4.2.19). Genes: nadC (C7H52_06690, A0A2T1NBD2)
  nicotinate beta-D-ribonucleotide + CO2 + diphosphate = quinolinate + 5-phospho-alpha-D-ribose 1-diphosphate + 2 H(+) [RHEA:12733]

Sub-pathway: deamido-NAD(+) from nicotinate D-ribonucleotide
Step 1 of 1: nicotinate-nucleotide adenylyltransferase (EC 2.7.7.18). Genes: nadD (C7H52_03670, A0A2T1ND66)
  nicotinate beta-D-ribonucleotide + ATP + H(+) = deamido-NAD(+) + diphosphate [RHEA:22860]

Sub-pathway: NAD(+) from deamido-NAD(+) (ammonia route)
Step 1 of 1: NAD(+) synthase (EC 6.3.1.5). Genes: nadE (C7H52_05880, A0A2T1NEC4)
  deamido-NAD(+) + NH4(+) + ATP = AMP + diphosphate + NAD(+) + H(+) [RHEA:21188]
